Amino acid metabolism
Oryza sativa ssp. japonica, MapMan bin assignment (PLAZA 5.0)

Identifier: 4
Child terms with annotated genes: Amino acid metabolism > biosynthesis (162); Amino acid metabolism > degradation (64); Amino acid metabolism > amino acid racemization (4)

Amino acid metabolism > biosynthesis (162):
LOC4344396, LOC4331941, LOC4352833, LOC4336102, LOC4342026, LOC4349745, LOC4352839, LOC4328957, LOC4332596, LOC9268807, LOC4346642, ASA2, LOC4346318, LOC4350524, LOC4333177, LOC4331528, LOC4342620, LOC4350456, LOC4333458, LOC4339898, LOC4331322, LOC4337554, LOC4350964, LOC4335317, LOC4340026,
LOC4349157, LOC4352832, LOC4343379, LOC4332095, LOC4333381, LOC4348561, LOC4346529, LOC4329938, LOC4345690, LOC9266500, LOC4324261, LOC4334101, LOC4325375, LOC4345962, HSFA2D, LOC107275791, LOC4325446, LOC4334188, LOC4333918, LOC4337007, LOC4337229, LOC4345257, LOC4337230, LOC4338868, LOC4335973,
LOC4324282, Os10g0549500, LOC4352281, LOC4329224, LOC4335756, LOC4337347, LOC4342980, LOC4324773, LOC4331530, LOC4339677, LOC4347717, LOC4348524, LOC4336590, LOC107276273, LOC4328508, LOC4332506, LOC4347875, LOC4330205, LOC4327819, LOC4350218, LOC4331798, LOC4331468, LOC4334427, LOC4344612, LOC4335977,
LOC4324941, LOC4330192, LOC4329450, LOC4343745, LOC4348560, LOC4330515, LOC4332956, LOC4340283, LOC4332151, LOC4334640, LOC4341713, LOC4340706, LOC4349123, LOC4351460, P5CS1, LOC4324718, LOC4347877, LOC4339583, LOC4324853, LOC4332286, Os11g0256050, LOC4333554, ARD, LOC4351847, LOC4330380,
LOC4333932, LOC4345872, LOC4341232, LOC4350083, LOC9270806, LOC4330474, Os02g0608600, LOC4334425, LOC4343946, LOC4333613, LOC4342571, LOC9269231, LOC4348525, LOC4336076, LOC4345710, LOC4325755, LOC4352058, LOC4330482, LOC4326958, LOC9268104, LOC4326439, LOC4324713, LOC4332434, LOC4332296, LOC107276095,
LOC4348992, LOC4339521, LOC4340547, LOC9270715, LOC4339425, LOC4329234, LOC4337697, LOC4352624, LOC4326889, LOC4330732, LOC107276080, LOC4335672, LOC4332184, LOC4347138, LOC4343164, LOC4332231, LOC4336645, LOC4328147, LOC107277437, LOC4336734, LOC4332563, LOC4348647, LOC4331255, LOC4334794, LOC4331861,
LOC4325444, LOC4333014, LOC4345787, LOC4348656, LOC4352411, LOC4352747, LOC4345328, LOC4325651, LOC4332477, OsCPA3, LOC4349410, LOC4326460

Amino acid metabolism > degradation (64):
LOC4323866, LOC4325155, LOC4325157, LOC4325604, LOC4326266, LOC4326312, LOC4326319, LOC4326980, LOC4327289, LOC4328053, LOC4328418, LOC4328424, LOC4328618, LOC4329098, LOC4329101, LOC4329690, LOC4329692, LOC4330183, LOC4330184, LOC4330940, LOC4331322, LOC4332151, LOC4333898, LOC4334698, LOC4334912,
LOC4335102, LOC4336402, LOC4336645, LOC4336982, LOC4336983, LOC4337676, LOC4339281, LOC4339583, LOC4339627, LOC4339844, LOC4340970, LOC4342508, LOC4342598, LOC4342610, LOC4343080, LOC4344636, LOC4344637, LOC4344928, LOC4347172, LOC4348505, LOC4348564, LOC4348829, LOC4349116, LOC4349123, LOC4349318,
LOC4349332, LOC4349718, LOC4350712, LOC4351017, LOC4351684, LOC4351775, LOC4351776, LOC4351929, LOC4352741, LOC4352752, LOC9266826, LOC9267778, LOC9269289, Os10g0549500

Amino acid metabolism > amino acid racemization (4):
Os11g0406945 LOC4336624 LOC4324375 LOC4333184
